Predicted complex DAZAP1-DDI2-MPG-RAD23A and others
Organism: Homo sapiens
Complex Portal accession: CPX-26125

Components:
- UBR5 (E3 ubiquitin-protein ligase UBR5, UniProt O95071)
- MPG (DNA-3-methyladenine glycosylase, UniProt P29372)
- RAD23A (Lysine-specific demethylase RAD23A, UniProt P54725)
- RAD23B (Lysine-specific demethylase RAD23B, UniProt P54727)
- UBE3A (Ubiquitin-protein ligase E3A, UniProt Q05086)
- DDI2 (Protein DDI1 homolog 2, UniProt Q5TDH0)
- DAZAP1 (DAZ-associated protein 1, UniProt Q96EP5)
- RTCB (RNA-splicing ligase RTCB, UniProt Q9Y3I0)

Evidence: machine learning method evidence used in automatic assertion (ECO:0008004)